Dimethylallyl diphosphate biosynthesis in Planosporangium flavigriseum

Class: Isoprenoid biosynthesis. Proteins placed by automatic annotation (unreviewed entries).

Sub-pathway: dimethylallyl diphosphate from (2E)-4-hydroxy-3-methylbutenyl diphosphate
Step 1 of 1: 4-hydroxy-3-methylbut-2-enyl diphosphate reductase (EC 1.17.7.4). Genes: ispH (Pfl04_05460, A0A8J3LI60)
  isopentenyl diphosphate + 2 oxidized [2Fe-2S]-[ferredoxin] + H2O = (2E)-4-hydroxy-3-methylbut-2-enyl diphosphate + 2 reduced [2Fe-2S]-[ferredoxin] + 2 H(+) [RHEA:24488]
  dimethylallyl diphosphate + 2 oxidized [2Fe-2S]-[ferredoxin] + H2O = (2E)-4-hydroxy-3-methylbut-2-enyl diphosphate + 2 reduced [2Fe-2S]-[ferredoxin] + 2 H(+) [RHEA:24825]

Sub-pathway: dimethylallyl diphosphate from isopentenyl diphosphate
Step 1 of 1: isopentenyl-diphosphate Delta-isomerase (EC 5.3.3.2). Genes: idi (Pfl04_02930, A0A8J3LPZ5)
  isopentenyl diphosphate = dimethylallyl diphosphate [RHEA:23284]
